Organism: Mannheimia pernigra. Proteins placed by automatic annotation (unreviewed entries).

Sub-pathway: pyridoxine 5'-phosphate from D-erythrose 4-phosphate
Step 3 of 5: phosphoserine transaminase (EC 2.6.1.52). Genes: serC (HV559_07300, A0A7D5IAM3)
  4-(phosphooxy)-L-threonine + 2-oxoglutarate = (R)-3-hydroxy-2-oxo-4-phosphooxybutanoate + L-glutamate [RHEA:16573]
  O-phospho-L-serine + 2-oxoglutarate = 3-phosphooxypyruvate + L-glutamate [RHEA:14329]

Pathway: pyridoxine 5'-phosphate biosynthesis (cofactor biosynthesis) in Mannheimia pernigra.
